XMP biosynthesis via de novo pathway in Pseudomonas mangrovi

Class: Purine metabolism. Proteins placed by automatic annotation (unreviewed entries).

Sub-pathway: XMP from IMP
Step 1 of 1: IMP dehydrogenase (EC 1.1.1.205). Genes: guaB (DBO85_05150, A0A2T5PCQ4)
  IMP + NAD(+) + H2O = XMP + NADH + H(+) [RHEA:11708]
